Chorismate biosynthesis in Tuwongella immobilis

Class: Metabolic intermediate biosynthesis. Proteins placed by automatic annotation (unreviewed entries).

Sub-pathway: chorismate from D-erythrose 4-phosphate and phosphoenolpyruvate
Step 1 of 7: 3-deoxy-7-phosphoheptulonate synthase (EC 2.5.1.54). Genes: GMBLW1_13250 (A0A6C2YNK3)
  D-erythrose 4-phosphate + phosphoenolpyruvate + H2O = 7-phospho-2-dehydro-3-deoxy-D-arabino-heptonate + phosphate [RHEA:14717]
Step 2 of 7: 3-dehydroquinate synthase (EC 4.2.3.4). Genes: aroB (GMBLW1_48170, A0A6C2YSD4)
  7-phospho-2-dehydro-3-deoxy-D-arabino-heptonate = 3-dehydroquinate + phosphate [RHEA:21968]
Step 3 of 7: 3-dehydroquinate dehydratase (EC 4.2.1.10); shikimate dehydrogenase (NADP(+)) (EC 1.1.1.25). Genes: aroD (GMBLW1_41070, A0A6C2YUB7)
  3-dehydroquinate = 3-dehydroshikimate + H2O [RHEA:21096]
  shikimate + NADP(+) = 3-dehydroshikimate + NADPH + H(+) [RHEA:17737]
Step 4 of 7: shikimate dehydrogenase (NADP(+)) (EC 1.1.1.25). Genes: aroE (GMBLW1_05100, A0A6C2YP99)
  shikimate + NADP(+) = 3-dehydroshikimate + NADPH + H(+) [RHEA:17737]
Step 5 of 7: shikimate kinase (EC 2.7.1.71). Genes: aroK (GMBLW1_41080, A0A6C2YW07)
  shikimate + ATP = 3-phosphoshikimate + ADP + H(+) [RHEA:13121]
Step 6 of 7: 3-phosphoshikimate 1-carboxyvinyltransferase (EC 2.5.1.19). Genes: aroA (GMBLW1_10590, A0A6C2YNN6)
  3-phosphoshikimate + phosphoenolpyruvate = 5-O-(1-carboxyvinyl)-3-phosphoshikimate + phosphate [RHEA:21256]
Step 7 of 7: chorismate synthase (EC 4.2.3.5). Genes: aroC (GMBLW1_16490, A0A6C2YLW7)
  5-O-(1-carboxyvinyl)-3-phosphoshikimate = chorismate + phosphate [RHEA:21020]
